superpathway of L-asparagine biosynthesis

Organism: Tarenaya hassleriana
Source: SpiderflowerCyc enzyme list, placed on PMN pathways by enzyme name (computationally predicted pathway/genome database)
The source copy stores no step order; order and directions below are inferred from shared metabolites.

Identifier: PWY0-1325
Pathway class: L-asparagine Biosynthesis
Sub-pathways: L-asparagine biosynthesis II; L-asparagine biosynthesis I
Evidence in the reference record: computational

Summary (from the reference record of this pathway):
L-asparagine is synthesized in Escherichia coli from L-aspartate by either of two reactions, utilizing either L-glutamine or ammonia as the amino group donor. Both reactions are ATP driven and yield AMP and pyrophosphate.

The first reaction is catalyzed only by asparagine synthetase B, while the second reaction is catalyzed by both asparagine synthetase A and asparagine synthetase B,

Null mutations in both encoding genes, asnA and asnB, result in asparagine auxotrophy, as does a null mutation only in asnB under conditions of ammonia-limited growth. A null mutation only in asnA has no observable phenotype.

The only known role of asparagine in the metabolism of Escherichia coli is as a constituent of protein.

Review: Reitzer, L. (2004) "Biosynthesis of Glutamate, Aspartate, Asparagine, L-Alanine, and D-Alanine." EcoSal 3.6.1.3 [ECOSAL].

Steps:
[L-asparagine biosynthesis II]
1. ATP + L-aspartate + ammonium => diphosphate + AMP + L-asparagine + H+ (EC 6.3.1.1; ASNSYNA-RXN)
   enzyme: asparagine synthetase, encoded by LOC104819300, LOC104798995, LOC104805203, LOC104810706
[L-asparagine biosynthesis I]
2. ATP + L-aspartate + L-glutamine + H2O => AMP + diphosphate + L-asparagine + L-glutamate + H+ (EC 6.3.5.4; ASNSYNB-RXN)
   enzyme: L-aspartate:L-glutamine amido-ligase (AMP-forming), encoded by LOC104819300, LOC104798995, LOC104805203, LOC104810706

Genes (4): LOC104819300, LOC104798995, LOC104805203, LOC104810706
